AGORA2 Prevotella ruminicola 23: Peptide metabolism
Organism: Prevotella ruminicola 23
18 reactions and 4 genes.
Reactions are grouped by the subsystem they have in other AGORA2 strains.

reaction | equation | compartment | EC | gene rule | PMID
ALAASP1c: Hydrolysis of L-alanyl-L-aspartate | L-alanyl-L-aspartate + H2O <=> L-alanine + L-aspartate | cytoplasm | 3.4.11.23 | g.559.peg.2678 or g.559.peg.1525 or g.559.peg.288 or g.559.peg.2358 | -
ALAGLN1c: Hydrolysis of L-alanyl-L-glutamine | L-alanyl-L-glutamine + H2O <=> L-alanine + L-glutamine | cytoplasm | 3.4.11.23 | g.559.peg.1525 or g.559.peg.2678 or g.559.peg.288 or g.559.peg.2358 | -
ALAGLU1c: Hydrolysis of L-alanyl-L-glutamate | L-alanyl-L-glutamate + H2O <=> L-alanine + L-glutamate | cytoplasm | 3.4.11.23 | g.559.peg.2678 or g.559.peg.1525 or g.559.peg.288 or g.559.peg.2358 | -
ALAGLY1c: Hydrolysis of L-alanylglycine | L-alanylglycine + H2O <=> L-alanine + Glycine | cytoplasm | 3.4.11.23 | g.559.peg.2678 or g.559.peg.1525 or g.559.peg.2358 or g.559.peg.288 | -
ALAHIS1c: Hydrolysis of L-alanyl-L-histidine | L-alanyl-L-histidine + H2O <=> L-alanine + L-histidine | cytoplasm | 3.4.11.23 | g.559.peg.2678 or g.559.peg.1525 or g.559.peg.2358 or g.559.peg.288 | -
ALALEU1c: Hydrolysis of L-alanyl-L-leucine | L-alanyl-L-leucine + H2O <=> L-alanine + L-leucine | cytoplasm | 3.4.11.23 | g.559.peg.1525 or g.559.peg.2678 or g.559.peg.2358 or g.559.peg.288 | -
ALATHR1c: Hydrolysis of L-alanyl-L-threonine | L-alanyl-L-threonine + H2O <=> L-alanine + L-threonine | cytoplasm | 3.4.11.23 | g.559.peg.1525 or g.559.peg.2678 or g.559.peg.288 or g.559.peg.2358 | -
METALA1c: Hydrolysis of L-methionyl-L-alanine | H2O + L-methionyl-L-alanine <=> L-alanine + L-methionine | cytoplasm | 3.4.11.23 | g.559.peg.2678 or g.559.peg.1525 or g.559.peg.288 or g.559.peg.2358 | -
GLYMET1c: Hydrolysis of Glycyl-L-methionine | Glycyl-L-methionine + H2O <=> Glycine + L-methionine | cytoplasm | 3.4.11.23 | g.559.peg.1525 or g.559.peg.2678 or g.559.peg.2358 or g.559.peg.288 | -
GLYASN1c: Hydrolysis of Glycyl-L-asparagine | Glycyl-L-asparagine + H2O <=> L-asparagine + Glycine | cytoplasm | 3.4.11.23 | g.559.peg.1525 or g.559.peg.2678 or g.559.peg.288 or g.559.peg.2358 | -
GLYASP1c: Hydrolysis of Glycyl-L-aspartate | Glycyl-L-aspartate + H2O <=> L-aspartate + Glycine | cytoplasm | 3.4.11.23 | g.559.peg.2678 or g.559.peg.1525 or g.559.peg.288 or g.559.peg.2358 | -
GLYGLN1c: Hydrolysis of Glycyl-L-glutamine | Glycyl-L-glutamine + H2O <=> L-glutamine + Glycine | cytoplasm | 3.4.11.23 | g.559.peg.1525 or g.559.peg.2678 or g.559.peg.2358 or g.559.peg.288 | -
GLYGLU1c: Hydrolysis of Glycyl-L-glutamate | Glycyl-L-glutamate + H2O <=> L-glutamate + Glycine | cytoplasm | 3.4.11.23 | g.559.peg.2678 or g.559.peg.1525 or g.559.peg.2358 or g.559.peg.288 | -
GLYLEUHYDROc: Hydrolysis of Glycylleucine | Glycylleucine + H2O <=> Glycine + L-leucine | cytoplasm | 3.4.11.2 | g.559.peg.2678 or g.559.peg.1525 or g.559.peg.2358 or g.559.peg.288 | -
GLYPHEHYc: Hydrolysis of Glycylphenylalanine | Glycylphenylalanine + H2O <=> Glycine + L-phenylalanine | cytoplasm | 3.4.11.2 | g.559.peg.2678 or g.559.peg.1525 or g.559.peg.288 or g.559.peg.2358 | -
GLYPROPRO1c: Hydrolysis of Prolylglycine | Glycylproline + H2O <=> Glycine + L-proline | cytoplasm | 3.4.13.18 | g.559.peg.2678 or g.559.peg.1525 or g.559.peg.2358 or g.559.peg.288 | -
GLYTYR1c: Hydrolysis of Glycyl-L-tyrosine | Glycyl-L-tyrosine + H2O <=> Glycine + L-tyrosine | cytoplasm | 3.4.11.23 | g.559.peg.1525 or g.559.peg.2678 or g.559.peg.288 or g.559.peg.2358 | -
AMPTASEGC: Gly-Cys aminopeptidase | Gly-Cys + H2O => L-cysteine + Glycine | cytoplasm | - | g.559.peg.2678 or g.559.peg.1525 or g.559.peg.288 or g.559.peg.2358 | -

Genes: g.559.peg.2678, g.559.peg.1525, g.559.peg.288, g.559.peg.2358